A KEGG organism pathway
Organism: Xylophilus sp. GOD-11R (Prokaryotes > Bacteria > Betaproteobacteria > Xylophilus)
Projected from a reference pathway through KEGG orthologs, so not all of it need apply to this organism.

## Reactions
  1D-myo-Inositol 3-phosphate => myo-Inositol. 1D-myo-Inositol 3-phosphate + H2O <=> myo-Inositol + Orthophosphate (R01187, EC 3.1.3.25). Catalysed by myo-inositol-1(or 4)-monophosphatase: R9X41_10550.
  Inositol 1-phosphate => myo-Inositol. Inositol 1-phosphate + H2O <=> myo-Inositol + Orthophosphate (R01185, EC 3.1.3.25). Catalysed by myo-inositol-1(or 4)-monophosphatase: R9X41_10550.
  3-Oxopropanoate => Acetyl-CoA. 3-Oxopropanoate + CoA + NAD+ <=> Acetyl-CoA + CO2 + NADH + H+ (R00705, EC 1.2.1.18, 1.2.1.27). Catalysed by malonate-semialdehyde dehydrogenase (acetylating) / methylmalonate-semialdehyde dehydrogenase: R9X41_20820, R9X41_00635.
  3-Oxopropanoate => Acetyl-CoA. 3-Oxopropanoate + CoA + NADP+ <=> Acetyl-CoA + CO2 + NADPH + H+ (R00706, EC 1.2.1.18). Catalysed by malonate-semialdehyde dehydrogenase (acetylating) / methylmalonate-semialdehyde dehydrogenase: R9X41_20820, R9X41_00635.
  Glycerone phosphate => D-Glyceraldehyde 3-phosphate. D-Glyceraldehyde 3-phosphate <=> Glycerone phosphate (R01015, EC 5.3.1.1). Catalysed by triosephosphate isomerase (TIM): tpiA (R9X41_10700).
  myo-Inositol 4-phosphate => myo-Inositol. myo-Inositol 4-phosphate + H2O <=> myo-Inositol + Orthophosphate (R01186, EC 3.1.3.25). Catalysed by myo-inositol-1(or 4)-monophosphatase: R9X41_10550.

This pathway is Inositol phosphate metabolism - Xylophilus sp. GOD-11R.
KEGG pathway xyg00562
Class: Metabolism > Carbohydrate metabolism
